# Chloroalkane and chloroalkene degradation - Nocardia seriolae
KEGG pathway nsr00625
Organism: Nocardia seriolae (Prokaryotes > Bacteria > Actinomycetota > Nocardia)
Projected from a reference pathway through KEGG orthologs, so not all of it need apply to this organism.
Class: Metabolism > Xenobiotics biodegradation and metabolism

Reactions:
  1,2-Dichloroethane => 2-Chloroethanol. 1,2-Dichloroethane + H2O <=> 2-Chloroethanol + Hydrochloric acid (R05284, EC 3.8.1.5). Catalysed by haloalkane dehalogenase: dhaA (NS506_01100), NS506_04629.
  Chloroacetaldehyde => Chloroacetic acid. Chloroacetaldehyde + NAD+ + H2O <=> Chloroacetic acid + NADH + H+ (R05286, EC 1.2.1.3). Catalysed by aldehyde dehydrogenase (NAD+): NS506_00422, NS506_01040.
  trans-1,3-Dichloropropene => trans-3-Chloro-2-propene-1-ol. trans-1,3-Dichloropropene + H2O <=> trans-3-Chloro-2-propene-1-ol + Hydrochloric acid (R05367, EC 3.8.1.5). Catalysed by haloalkane dehalogenase: dhaA, NS506_04629.
  trans-3-Chloro-2-propene-1-ol => trans-3-Chloroallyl aldehyde. trans-3-Chloro-2-propene-1-ol + NAD+ <=> trans-3-Chloroallyl aldehyde + NADH + H+ (R05233, EC 1.1.1.1). Catalysed by alcohol dehydrogenase, propanol-preferring: NS506_05404, NS506_01729.
  trans-3-Chloroallyl aldehyde => trans-3-Chloroacrylic acid. trans-3-Chloroallyl aldehyde + H2O <=> trans-3-Chloroacrylic acid + 2 H+ (R05237, EC 1.2.1.3). Catalysed by aldehyde dehydrogenase (NAD+): NS506_00422, NS506_01040.
  cis-1,3-Dichloropropene => cis-3-Chloro-2-propene-1-ol. cis-1,3-Dichloropropene + H2O <=> cis-3-Chloro-2-propene-1-ol + Hydrochloric acid (R05368, EC 3.8.1.5). Catalysed by haloalkane dehalogenase: dhaA, NS506_04629.
  cis-3-Chloro-2-propene-1-ol => cis-3-Chloroallyl aldehyde. cis-3-Chloro-2-propene-1-ol + NAD+ <=> cis-3-Chloroallyl aldehyde + NADH + H+ (R05234, EC 1.1.1.1). Catalysed by alcohol dehydrogenase, propanol-preferring: NS506_05404, NS506_01729.
  cis-3-Chloroallyl aldehyde => cis-3-Chloroacrylic acid. cis-3-Chloroallyl aldehyde + H2O <=> cis-3-Chloroacrylic acid + 2 H+ (R05238, EC 1.2.1.3). Catalysed by aldehyde dehydrogenase (NAD+): NS506_00422, NS506_01040.
